One subsystem of EMBL GEMs Clostridium acidisoli DSM 12555, a genome-scale metabolic model of Clostridium acidisoli DSM 12555: 5 reactions and 8 genes.
The model file names no subsystems; reactions are grouped by the subsystem or pathway that their identifiers have in BiGG, VMH, KEGG or MetaCyc, so a group may be only a fragment of its pathway.

1. Quinon:iron(III) oxidoreductase
   2 Fe3+ [extracellular space] + Ubiquinol [cytosol] → 2 Fe2+ [extracellular space] + 2 H+ [extracellular space] + Ubiquinone [cytosol]

2. NAD:FAD oxidoreductase
   FADH2 + 2 NAD+ + Ferredoxin (reduced form 4:2) ⇌ FAD + 2 NADH + Ferredoxin (oxidized form 4:2)  (cytosol)
   Genes: WP_084115246.1 and WP_084115247.1

3. NADH dehydrogenase
   3 H+ [cytosol] + NADH [cytosol] + Ubiquinone [cytosol] → NAD+ [cytosol] + 2 H+ [extracellular space] + Ubiquinol [cytosol]
   Genes: WP_084116193.1 or WP_084117101.1

4. Rubredoxin oxidoreductase
   NADH + 2 Rubredoxin oxidized → H+ + NAD+ + 2 Rubredoxin reduced  (cytosol)
   Genes: (WP_084115813.1 and WP_084116286.1) or (WP_084116286.1 and WP_084117808.1)

5. Rubredoxin oxygen reductase
   4 H+ + O2 + 4 Rubredoxin reduced → 2 H2O + 4 Rubredoxin oxidized  (cytosol)
   Genes: (WP_084115082.1 and WP_084115813.1) or (WP_084115082.1 and WP_084117808.1)

Subsystem: Energy Metabolism